# Drug metabolism - cytochrome P450 - Anneissia japonica (feather star)
KEGG pathway ajc00982
Organism: Anneissia japonica (feather star) (Eukaryotes > Animals > other Deuterostomes > Echinoderms)
The steps and any description are KEGG's general ones. This genome's genes are matched to them by orthology.
Class: Metabolism > Xenobiotics biodegradation and metabolism

Reactions:
- Tamoxifen (INN) => Tamoxifen N-oxide. Tamoxifen + Oxygen + NADPH + H+ <=> Tamoxifen N-oxide + NADP+ + H2O (R08266, EC 1.14.13.8). Catalysed by dimethylaniline monooxygenase (N-oxide forming) / hypotaurine monooxygenase: 117111568, 117115830, 117102711, 117103396.
- Aldophosphamide => 4-Glutathionyl cyclophosphamide. Aldophosphamide + Glutathione <=> 4-Glutathionyl cyclophosphamide + H2O (R08280, EC 2.5.1.18). Catalysed by glutathione S-transferase: 117113612, 117116244, 117116384, 117116386, 117116390, 117120130, 117121041, 117102465, 117123071, 117125071, 117108891, 117108896, 117108897, 117108968, 117109575; prostaglandin-H2 D-isomerase / glutathione transferase: 117102839, 117110032; glutathione S-transferase kappa 1: 117110349; glutathione S-transferase P: 117113073, 117113171.
- Aldophosphamide => Alcophosphamide. Aldophosphamide + NADH + H+ <=> Alcophosphamide + NAD+ (R08281, EC 1.1.1.1). Catalysed by S-(hydroxymethyl)glutathione dehydrogenase / alcohol dehydrogenase: 117109933.
- 2-Phenyl-1,3-propanediol monocarbamate => 3-Carbamoyl-2-phenylpropionaldehyde. 2-Phenyl-1,3-propanediol monocarbamate + NAD+ <=> 3-Carbamoyl-2-phenylpropionaldehyde + NADH + H+ (R08306, EC 1.1.1.1). Catalysed by S-(hydroxymethyl)glutathione dehydrogenase / alcohol dehydrogenase: 117109933.
- 4-Hydroxy-5-phenyltetrahydro-1,3-oxazin-2-one => 5-Phenyl-1,3-oxazinane-2,4-dione. 4-Hydroxy-5-phenyltetrahydro-1,3-oxazin-2-one + NAD+ <=> 5-Phenyl-1,3-oxazinane-2,4-dione + NADH + H+ (R08310, EC 1.1.1.1). Catalysed by S-(hydroxymethyl)glutathione dehydrogenase / alcohol dehydrogenase: 117109933.
- Didemethylcitalopram => Citalopram aldehyde. Didemethylcitalopram + H2O + Oxygen <=> Citalopram aldehyde + Ammonia + Hydrogen peroxide (R08348, EC 1.4.3.4). Catalysed by monoamine oxidase: 117114116, 117116816, 117116835, 117100214, 117119755, 117119766, 117103247.
- Demethylcitalopram => Citalopram aldehyde. Demethylcitalopram + Oxygen + H2O <=> Citalopram aldehyde + Methylamine + Hydrogen peroxide (R08347, EC 1.4.3.4). Catalysed by monoamine oxidase: 117114116, 117116816, 117116835, 117100214, 117119755, 117119766, 117103247.
- Citalopram (USP/INN) => Citalopram aldehyde. Citalopram + Oxygen + H2O <=> Citalopram aldehyde + Dimethylamine + Hydrogen peroxide (R08346, EC 1.4.3.4). Catalysed by monoamine oxidase: 117114116, 117116816, 117116835, 117100214, 117119755, 117119766, 117103247.
